# Ether lipid metabolism - Anopheles nili
KEGG pathway anil00565
Organism: Anopheles nili (Eukaryotes > Animals > Insects > Diptera)
Genes are placed on KEGG's reference pathway by orthology. The organism may not use every step.
Only part of this genome's gene assignments is listed here.
Class: Metabolism > Lipid metabolism

## Reactions
  O-1-Alk-1-enyl-2-acyl-sn-glycero-3-phosphoethanolamine => 1-(1-Alkenyl)-sn-glycero-3-phosphoethanolamine. O-1-Alk-1-enyl-2-acyl-sn-glycero-3-phosphoethanolamine + H2O <=> 1-(1-Alkenyl)-sn-glycero-3-phosphoethanolamine + Carboxylate (R07379, EC 3.1.1.4). Catalysed by calcium-independent phospholipase A2: iPLA2-VIA (128724421).
  O-1-Alk-1-enyl-2-acyl-sn-glycero-3-phosphoethanolamine => 2-Acyl-1-(1-alkenyl)-sn-glycero-3-phosphate. O-1-Alk-1-enyl-2-acyl-sn-glycero-3-phosphoethanolamine + H2O <=> 2-Acyl-1-(1-alkenyl)-sn-glycero-3-phosphate + Ethanolamine (R07385, EC 3.1.4.4). Catalysed by phospholipase D1/2: Pld (128721839); phospholipase D3/4: 128729060.
  2-Acetyl-1-alkyl-sn-glycero-3-phosphocholine => 1-Organyl-2-lyso-sn-glycero-3-phosphocholine. 2-Acetyl-1-alkyl-sn-glycero-3-phosphocholine + H2O <=> 1-Organyl-2-lyso-sn-glycero-3-phosphocholine + Acetate (R04452, EC 3.1.1.47). Catalysed by platelet-activating factor acetylhydrolase IB subunit beta/gamma: Paf-AHalpha (128728402).
  1-Radyl-2-acyl-sn-glycero-3-phosphocholine => 1-Organyl-2-lyso-sn-glycero-3-phosphocholine. 1-Radyl-2-acyl-sn-glycero-3-phosphocholine + H2O <=> 1-Organyl-2-lyso-sn-glycero-3-phosphocholine + Carboxylate (R07387, EC 3.1.1.4). Catalysed by calcium-independent phospholipase A2: iPLA2-VIA.
  1-Alkyl-2-acylglycerophosphoethanolamine => O-1-Alk-1-enyl-2-acyl-sn-glycero-3-phosphoethanolamine. 1-Alkyl-2-acylglycerophosphoethanolamine + 2 Ferrocytochrome b5 + Oxygen + 2 H+ <=> O-1-Alk-1-enyl-2-acyl-sn-glycero-3-phosphoethanolamine + 2 Ferricytochrome b5 + 2 H2O (R04571, EC 1.14.19.77). Catalysed by plasmanylethanolamine desaturase: Kua (128726034).
  Acylglycerone phosphate => O-Alkylglycerone phosphate. Acylglycerone phosphate + Long-chain alcohol <=> O-Alkylglycerone phosphate + Long-chain acid anion (R04311, EC 2.5.1.26). Catalysed by alkyldihydroxyacetonephosphate synthase: Agps (128730916).
